RNA biosynthesis > RNA polymerase II-dependent transcription > transcription co-activation > SAGA complex > SPT recruitment module > component SPT3/TAF13
Prasinoderma coloniale, MapMan bin assignment (PLAZA 5.0)

Identifier: 15.3.4.3.3.5
Parent bin: RNA biosynthesis > RNA polymerase II-dependent transcription > transcription co-activation > SAGA complex > SPT recruitment module

Genes assigned to this bin (1):
- PRCOL_00006976
